Protein biosynthesis > organelle machinery > plastidial ribosome
Malus domestica, MapMan bin assignment (PLAZA 5.0)

Identifier: 17.7.2
Parent bin: Protein biosynthesis > organelle machinery
Child terms with annotated genes: Protein biosynthesis > organelle machinery > plastidial ribosome > large ribosomal subunit proteome (53); Protein biosynthesis > organelle machinery > plastidial ribosome > small ribosomal subunit proteome (32); Protein biosynthesis > organelle machinery > plastidial ribosome > plastidial ribosome-associated proteins (10)

Protein biosynthesis > organelle machinery > plastidial ribosome > large ribosomal subunit proteome (53):
MD16G1032600, MD16G1042300, MD11G1229300, MD08G1247900, MD10G1067400, MD13G1218400, MD06G1123700, MD04G1052200, MD13G1136100, MD13G1041400, MD10G1282300, MD02G1302200, MD16G1131500, MD03G1128600, MD11G1269500, MD09G1107800, MD09G1031000, MD15G1442600, MD09G1108400, MD02G1260500, MD04G1051500, MD03G1214300, MD10G1183400, MD15G1023800, MD03G1073800,
MD07G1060800, MD02G1230700, MD17G1000400, MD16G1223800, MD07G1082200, MD17G1117700, MD07G1022000, MD11G1080100, MD05G1303200, MD09G1010200, MD08G1027600, MD00G1199600, MD01G1031300, MD16G1032400, MD14G1139900, MD05G1196100, MD11G1148800, MD15G1394500, MD16G1032000, MD00G1118000, MD17G1096300, MD08G1211600, MD03G1248000, MD01G1069800, MD17G1032900,
MD12G1195700, MD08G1154900, MD07G1132700

Protein biosynthesis > organelle machinery > plastidial ribosome > small ribosomal subunit proteome (32):
MD03G1232600 MD09G1012000 MD12G1214000 MD11G1253300 MD09G1065100 MD06G1111400 MD10G1050100 MD17G1075600 MD17G1058000 MD17G1012600 MD09G1245900 MD17G1191100 MD07G1005200 MD09G1289300 MD12G1237700 MD10G1050000 MD12G1164000 MD04G1149600 MD02G1316800 MD00G1115700 MD16G1275000 MD08G1073600 MD17G1076100 MD11G1202000 MD13G1147900
MD14G1132700 MD10G1292500 MD09G1087300 MD03G1187000 MD12G1021800 MD16G1147700 MD05G1042800

Protein biosynthesis > organelle machinery > plastidial ribosome > plastidial ribosome-associated proteins (10):
- MD00G1066800
- MD02G1047200
- MD03G1268900
- MD07G1298900
- MD09G1211800
- MD10G1061600
- MD11G1284900
- MD11G1289700
- MD13G1117100
- MD17G1039100
